MapMan bin: RNA processing > organelle machinery > ribonuclease activities > exoribonuclease (RNase R)
Species: Oryza sativa ssp. japonica
Database: MapMan bin assignment (PLAZA 5.0)
Identifier: 16.11.1.2
Parent bin: RNA processing > organelle machinery > ribonuclease activities

Genes assigned to this bin (1):
- LOC4327498 (ribonuclease II, chloroplastic/mitochondrial)
